Ribosome 50S subunit in Propionimicrobium PCR01-08-3

Genome GCF_030286045.1 (Actinomycetota); 33 of 33 orthologous groups present.

- RplA, Ribosomal protein L1 (COG0081): QQ658_RS02035 (WP_286026020.1, 236 aa)
- RplB, Ribosomal protein L2 (COG0090): QQ658_RS02150 (WP_286026041.1, 278 aa)
- RplC, Ribosomal protein L3 (COG0087): QQ658_RS02135 (WP_286026038.1, 218 aa)
- RplD, Ribosomal protein L4 (COG0088): QQ658_RS02140 (WP_286026039.1, 232 aa)
- RplE, Ribosomal protein L5 (COG0094): QQ658_RS02195 (WP_286026050.1, 227 aa)
- RplF, Ribosomal protein L6P/L9E (COG0097): QQ658_RS02210 (WP_286026053.1, 180 aa)
- RplI, Ribosomal protein L9 (COG0359): QQ658_RS14335 (WP_286025515.1, 148 aa)
- RplJ, Ribosomal protein L10 (COG0244): QQ658_RS02040 (WP_286027013.1, 194 aa)
- RplK, Ribosomal protein L11 (COG0080): QQ658_RS02030 (WP_286026019.1, 142 aa)
- RplL, Ribosomal protein L7/L12 (COG0222): QQ658_RS02045 (WP_286026021.1, 129 aa)
- RplM, Ribosomal protein L13 (COG0102): QQ658_RS02410 (WP_286026092.1, 147 aa)
- RplN, Ribosomal protein L14 (COG0093): QQ658_RS02185 (WP_286026048.1, 122 aa)
- RplO, Ribosomal protein L15 (COG0200): QQ658_RS02230 (WP_286026056.1, 147 aa)
- RplP, Ribosomal protein L16/L10AE (COG0197): QQ658_RS02170 (WP_286026045.1, 138 aa)
- RplQ, Ribosomal protein L17 (COG0203): QQ658_RS02345 (WP_286026079.1, 188 aa)
- RplR, Ribosomal protein L18 (COG0256): QQ658_RS02215 (WP_286027014.1, 127 aa)
- RplS, Ribosomal protein L19 (COG0335): QQ658_RS08245 (WP_286027066.1, 115 aa)
- RplT, Ribosomal protein L20 (COG0292): QQ658_RS08120 (WP_286024371.1, 120 aa)
- RplU, Ribosomal protein L21 (COG0261): QQ658_RS03955 (WP_286026372.1, 102 aa)
- RplV, Ribosomal protein L22 (COG0091): QQ658_RS02160 (WP_286026043.1, 139 aa)
- RplW, Ribosomal protein L23 (COG0089): QQ658_RS02145 (WP_286026040.1, 102 aa)
- RplX, Ribosomal protein L24 (COG0198): QQ658_RS02190 (WP_286026049.1, 122 aa)
- RplY, Ribosomal protein L25 (general stress protein Ctc) (COG1825): QQ658_RS01290 (WP_286025886.1, 208 aa)
- RpmA, Ribosomal protein L27 (COG0211): QQ658_RS03960 (WP_286026373.1, 85 aa)
- RpmB, Ribosomal protein L28 (COG0227): QQ658_RS08380 (WP_286024419.1, 61 aa)
- RpmC, Ribosomal protein L29 (COG0255): QQ658_RS02175 (WP_286026046.1, 81 aa)
- RpmD, Ribosomal protein L30/L7E (COG1841): QQ658_RS02225 (WP_286026055.1, 60 aa)
- RpmE, Ribosomal protein L31 (COG0254): QQ658_RS05545 (WP_286026661.1, 69 aa)
- RpmF, Ribosomal protein L32 (COG0333): QQ658_RS08330 (WP_286024410.1, 63 aa)
- RpmG, Ribosomal protein L33 (COG0267): QQ658_RS01990 (WP_286026012.1, 56 aa)
- RpmH, Ribosomal protein L34 (COG0230): QQ658_RS14010 (WP_286025453.1, 45 aa)
- RpmI, Ribosomal protein L35 (COG0291): QQ658_RS08125 (WP_286024372.1, 72 aa)
- RpmJ, Ribosomal protein L36 (COG0257): QQ658_RS02320 (WP_286026074.1, 37 aa)
